Secondary metabolism > phenolics > flavonoid biosynthesis > anthocyanidins > anthocyanin 5-aromatic acyltransferase
Arabidopsis thaliana, MapMan bin assignment (MapMan store resource 532)

Identifier: 9.2.2.10.5
Parent bin: Secondary metabolism > phenolics > flavonoid biosynthesis > anthocyanidins

Genes assigned to this bin (2):
- AT1G03495 (HXXXD-type acyl-transferase family protein)
- AT1G03940 (HXXXD-type acyl-transferase family protein)
